Nucleotide Salvage Pathway in Prevotella pallens ATCC 700821
Subsystem of EMBL GEMs Prevotella pallens ATCC 700821, a genome-scale metabolic model of Prevotella pallens ATCC 700821. It holds 92 reactions and 36 genes.
The model file names no subsystems; reactions are grouped by the subsystem or pathway that their identifiers have in BiGG, VMH, KEGG or MetaCyc, so a group may be only a fragment of its pathway.

1. 2',3'-cyclic-nucleotide phosphodiesterase (UMP) (periplasm) (23PDE2pp), EC 3.1.4.16
   2',3'-Cyclic UMP + H2O -> 3'-UMP + H+  (periplasm)
   Genes: WP_006045348.1

2. 3'-nucleotidase (UMP) (periplasm) (3NTD2pp), EC 3.1.3.6
   3'-UMP + H2O -> Phosphate + Uridine  (periplasm)
   Genes: WP_006045348.1

3. 2',3'-cyclic-nucleotide phosphodiesterase (CMP) (periplasm) (23PDE4pp), EC 3.1.4.16
   2',3'-Cyclic CMP + H2O -> 3'-cmp + H+  (periplasm)
   Genes: WP_006045348.1

4. 3'-nucleotidase (CMP) (periplasm) (3NTD4pp), EC 3.1.3.6
   3'-cmp + H2O -> Cytidine + Phosphate  (periplasm)
   Genes: WP_006045348.1

5. 2',3'-cyclic-nucleotide phosphodiesterase (AMP) (periplasm) (23PDE7pp), EC 3.1.4.16
   2',3'-Cyclic AMP + H2O -> 3'-AMP + H+  (periplasm)
   Genes: WP_006045348.1

6. 3'-nucleotidase (AMP) (periplasm) (3NTD7pp), EC 3.1.3.6
   3'-AMP + H2O -> Adenosine + Phosphate  (periplasm)
   Genes: WP_006045348.1

7. 2',3'-cyclic-nucleotide phosphodiesterase (GMP) (periplasm) (23PDE9pp), EC 3.1.4.16
   2',3'-Cyclic GMP + H2O -> 3'-GMP + H+  (periplasm)
   Genes: WP_006045348.1

8. 3'-nucleotidase (GMP) (periplasm) (3NTD9pp), EC 3.1.3.6
   3'-GMP + H2O -> Guanosine + Phosphate  (periplasm)
   Genes: WP_006045348.1

9. Adenylate kinase (ADK1), EC 2.7.4.3
   AMP + ATP <-> 2 ADP  (cytosol)
   Genes: DX009_RS02895

10. Adentylate kinase (GTP) (ADK3), EC 2.7.4.4
   AMP + GTP <-> ADP + GDP  (cytosol)
   Genes: WP_006044251.1 or DX009_RS02895

11. Ap4A synthetase (AP4AS), EC 2.7.7
   2 ATP + H+ -> P1,P4-Bis(5'-adenosyl) tetraphosphate + Diphosphate  (cytosol)
   Genes: WP_006045390.1

12. Ap4A hydrolase (AP4AH), EC 3.6.1.41
   P1,P4-Bis(5'-adenosyl) tetraphosphate + H2O -> 2 ADP + 2 H+  (cytosol)

13. ATP amine hydrolysis (spontaneous) (ATPHs), EC 3.5.4.18
   ATP + H+ + H2O -> ITP + Ammonium  (cytosol)
   Genes: none (spontaneous)

14. Adentylate kinase (ITP) (ADK4)
   AMP + ITP <-> ADP + IDP  (cytosol)
   Genes: DX009_RS02895

15. Nucleoside-triphosphatase (ITP) (NTP10), EC 3.6.1.5
   H2O + ITP -> H+ + IDP + Phosphate  (cytosol)
   Genes: WP_006044444.1

16. Nucleoside triphosphate pyrophosphorylase (itp) (NTPP9), EC 3.6.1.8
   H2O + ITP -> H+ + IMP + Diphosphate  (cytosol)
   Genes: WP_006043961.1

17. 5'-nucleotidase (IMP) (NTD11), EC 3.1.3.5
   H2O + IMP -> Inosine + Phosphate  (cytosol)
   Genes: WP_006044365.1 or WP_006045536.1

18. Purine-nucleoside phosphorylase (Inosine) (PUNP5), EC 2.4.2.15
   Inosine + Phosphate <-> Hypoxanthine + Alpha-D-Ribose 1-phosphate  (cytosol)
   Genes: WP_083818102.1

19. Hypoxanthine phosphoribosyltransferase (Hypoxanthine) (HXPRT), EC 2.4.2.8
   Hypoxanthine + 5-Phospho-alpha-D-ribose 1-diphosphate -> IMP + Diphosphate  (cytosol)
   Genes: WP_006045476.1

20. Purine-nucleoside phosphorylase (Deoxyinosine) (PUNP6), EC 2.4.2.4
   Deoxyinosine + Phosphate <-> 2-Deoxy-D-ribose 1-phosphate + Hypoxanthine  (cytosol)
   Genes: WP_083818102.1

21. Deoxyuridine phosphorylase (DURIPP), EC 2.4.2.4
   Deoxyuridine + Phosphate <-> 2-Deoxy-D-ribose 1-phosphate + Uracil  (cytosol)
   Genes: WP_083818102.1

22. Purine-nucleoside phosphorylase (Deoxyadenosine) (PUNP2), EC 2.4.2.1
   Deoxyadenosine + Phosphate <-> 2-Deoxy-D-ribose 1-phosphate + Adenine  (cytosol)
   Genes: WP_083818102.1

23. Purine-nucleoside phosphorylase (Deoxyguanosine) (PUNP4), EC 2.4.2.4
   Deoxyguanosine + Phosphate <-> 2-Deoxy-D-ribose 1-phosphate + Guanine  (cytosol)
   Genes: WP_083818102.1

24. Guanine deaminase (GUAD), EC 3.5.4.3
   Guanine + H+ + H2O -> Ammonium + Xanthine  (cytosol)
   Genes: DX009_RS04635

25. Purine-nucleoside phosphorylase (Xanthosine) (PUNP7), EC 2.4.2.1
   Phosphate + Xanthosine <-> Alpha-D-Ribose 1-phosphate + Xanthine  (cytosol)
   Genes: WP_083818102.1

26. Purine-nucleoside phosphorylase (Adenosine) (PUNP1), EC 2.4.2.1
   Adenosine + Phosphate <-> Adenine + Alpha-D-Ribose 1-phosphate  (cytosol)
   Genes: WP_083818102.1

27. Adenine phosphoribosyltransferase (ADPT), EC 2.4.2.8
   Adenine + 5-Phospho-alpha-D-ribose 1-diphosphate -> AMP + Diphosphate  (cytosol)
   Genes: WP_006043988.1

28. Purine-nucleoside phosphorylase (Guanosine) (PUNP3), EC 2.4.2.15
   Guanosine + Phosphate <-> Guanine + Alpha-D-Ribose 1-phosphate  (cytosol)
   Genes: WP_083818102.1

29. Guanine phosphoribosyltransferase (GUAPRT), EC 2.4.2.8
   Guanine + 5-Phospho-alpha-D-ribose 1-diphosphate -> GMP + Diphosphate  (cytosol)
   Genes: WP_006043988.1 or WP_006045476.1

30. Guanylate kinase (GMP:ATP) (GK1), EC 2.7.4.8
   ATP + GMP <-> ADP + GDP  (cytosol)
   Genes: WP_006044251.1

31. 5'-nucleotidase (GMP) (NTD9), EC 3.1.3.5
   GMP + H2O -> Guanosine + Phosphate  (cytosol)
   Genes: WP_006044365.1 or WP_006045536.1

32. Xanthine phosphoribosyltransferase (XPPT), EC 2.4.2.8
   5-Phospho-alpha-D-ribose 1-diphosphate + Xanthine -> Diphosphate + Xanthosine 5'-phosphate  (cytosol)
   Genes: WP_006045313.1

33. 5'-nucleotidase (XMP) (NTD10), EC 3.1.3.5
   H2O + Xanthosine 5'-phosphate -> Phosphate + Xanthosine  (cytosol)
   Genes: WP_006044365.1 or WP_006045536.1

34. Uracil phosphoribosyltransferase (UPPRT), EC 2.4.2.9
   5-Phospho-alpha-D-ribose 1-diphosphate + Uracil -> Diphosphate + UMP  (cytosol)
   Genes: upp

35. 5'-nucleotidase (UMP) (NTD2), EC 3.1.3.5
   H2O + UMP -> Phosphate + Uridine  (cytosol)
   Genes: WP_006044365.1 or WP_006045536.1

36. Uridine kinase  ATPUridine (URIK1), EC 2.7.1.48
   ATP + Uridine -> ADP + H+ + UMP  (cytosol)
   Genes: WP_006043865.1 or udk

37. UMP kinase (UMPK), EC 2.7.4.4
   ATP + UMP <-> ADP + UDP  (cytosol)
   Genes: WP_006044551.1 or WP_006044854.1

38. Uridine kinase (GTP:Uridine) (URIK2), EC 2.7.1.48
   GTP + Uridine -> GDP + H+ + UMP  (cytosol)
   Genes: WP_006043865.1 or udk

39. Cytosine deaminase (CSND), EC 3.5.4.1
   Cytosine + H+ + H2O -> Ammonium + Uracil  (cytosol)
   Genes: DX009_RS06955

40. Cytidylate kinase (CMP) (CYTK1), EC 2.7.4.25
   ATP + CMP <-> ADP + CDP  (cytosol)
   Genes: WP_006044854.1

41. Ribonucleoside-diphosphate reductase (CDP) (RNDR3), EC 1.17.4.1
   CDP + Reduced thioredoxin -> DCDP + H2O + Oxidized thioredoxin  (cytosol)
   Genes: trxA or WP_006045306.1

42. Cytidylate kinase (dCMP) (CYTK2), EC 2.7.4.25
   ATP + DCMP <-> ADP + DCDP  (cytosol)
   Genes: WP_006044854.1

43. Diguanylate cyclase (DGUNC)
   2 GTP -> 2 Diphosphate + Cyclic diguanosine monophosphate  (cytosol)
   Genes: DX009_RS00105 or WP_006044563.1 or DX009_RS05645 or WP_040595391.1

44. GTP amine hydrolysis (spontaneous) (GTPHs)
   GTP + H+ + H2O -> Ammonium + XTP  (cytosol)
   Genes: none (spontaneous)

45. Nucleoside triphosphate pyrophosphorylase (xtp) (NTPP11), EC 3.6.1.66
   H2O + XTP -> H+ + Diphosphate + Xanthosine 5'-phosphate  (cytosol)
   Genes: WP_006043961.1

46. Linear diguanylate phosphodiesterase (LDGUNPD)
   H2O + 5-Phosphoguanylyl(3->5)guanosine -> 2 GMP + H+  (cytosol)

47. Malonic semialdehyde reductase (MSAR), EC 1.1.1.298
   H+ + Malonate semialdehyde + NADPH -> 3-Hydroxypropanoate + NADP+  (cytosol)
   Genes: DX009_RS09535

48. Nucleoside-diphosphate kinase (ATP:UDP) (NDPK2), EC 2.7.4.6
   ATP + UDP <-> ADP + UTP  (cytosol)

49. Nucleoside triphosphate pyrophosphorylase (utp) (NTPP8), EC 3.6.1.8
   H2O + UTP -> H+ + Diphosphate + UMP  (cytosol)
   Genes: mazG

50. Ribonucleoside triphosphate reductase  UTP (RNTR4), EC 1.17.4.2
   Reduced thioredoxin + UTP -> DUTP + H2O + Oxidized thioredoxin  (cytosol)
   Genes: WP_006046391.1

51. DUTP diphosphatase (DUTPDP), EC 3.6.1.23
   DUTP + H2O -> DUMP + H+ + Diphosphate  (cytosol)
   Genes: WP_006043751.1

52. 5'-nucleotidase (dUMP) (NTD1), EC 3.1.3.89
   DUMP + H2O -> Deoxyuridine + Phosphate  (cytosol)
   Genes: WP_006044365.1

53. Deoxyuridine kinase (ATP:Deoxyuridine) (DURIK1), EC 2.7.1.21
   ATP + Deoxyuridine -> ADP + DUMP + H+  (cytosol)
   Genes: WP_006045252.1

54. Thymidylate synthase (TMDS), EC 2.1.1.45
   DUMP + 5,10-Methylenetetrahydrofolate -> 7,8-Dihydrofolate + DTMP  (cytosol)
   Genes: WP_006044970.1

55. DTMP kinase (DTMPK), EC 2.7.4.9
   ATP + DTMP <-> ADP + DTDP  (cytosol)

56. Nucleoside-diphosphate kinase (ATP:dTDP) (NDPK4), EC 2.7.4.6
   ATP + DTDP <-> ADP + DTTP  (cytosol)

57. Nucleoside triphosphate pyrophosphorylase (dttp) (NTPP7), EC 3.6.1.19
   DTTP + H2O -> DTMP + H+ + Diphosphate  (cytosol)
   Genes: mazG

58. 5'-nucleotidase (dTMP) (NTD5), EC 3.1.3.89
   DTMP + H2O -> Phosphate + Thymidine  (cytosol)
   Genes: WP_006044365.1

59. Thymidine kinase (ATP:thymidine) (TMDK1), EC 2.7.1.21
   ATP + Thymidine -> ADP + DTMP + H+  (cytosol)
   Genes: WP_006045252.1

60. Uridylate kinase (dUMP) (URIDK2r), EC 2.7.4.9
   ATP + DUMP <-> ADP + DUDP  (cytosol)
   Genes: WP_006044551.1 or WP_006044854.1

61. Nicotinate-nucleotide adenylyltransferase (NNATr), EC 2.7.7.18
   ATP + H+ + Nicotinate D-ribonucleotide <-> Deamino-NAD+ + Diphosphate  (cytosol)
   Genes: WP_006044250.1

62. 5'-nucleotidase (CMP) (NTD4), EC 3.1.3.91
   CMP + H2O -> Cytidine + Phosphate  (cytosol)
   Genes: WP_006044365.1 or WP_006045536.1

63. Cytidine deaminase (CYTD), EC 3.5.4.5
   Cytidine + H+ + H2O -> Ammonium + Uridine  (cytosol)
   Genes: WP_006044191.1

64. ATP:cytidine 5'-phosphotransferase (CYTDK1), EC 2.7.1.48
   ATP + Cytidine -> ADP + CMP + H+  (cytosol)
   Genes: udk

65. Cytidine kinase (GTP) (CYTDK2), EC 2.7.1.48
   Cytidine + GTP -> CMP + GDP + H+  (cytosol)
   Genes: WP_006043865.1 or udk

66. 5'-nucleotidase (AMP) (NTD7), EC 3.1.3.5
   AMP + H2O -> Adenosine + Phosphate  (cytosol)
   Genes: WP_006044365.1 or WP_006045536.1

67. Adenosine kinase (ADNK1), EC 2.7.1.74
   Adenosine + ATP -> ADP + AMP + H+  (cytosol)
   Genes: DX009_RS02895 or DX009_RS11840

68. Nucleoside-triphosphatase (GTP) (NTP3), EC 3.6.5.6
   GTP + H2O -> GDP + H+ + Phosphate  (cytosol)
   Genes: WP_006043961.1 or WP_006044444.1

69. Nucleoside-triphosphatase (CTP) (NTP5), EC 3.6.1.5
   CTP + H2O -> CDP + H+ + Phosphate  (cytosol)
   Genes: WP_006043961.1 or WP_006044444.1

70. Nucleoside triphosphate pyrophosphorylase (gtp) (NTPP2), EC 3.6.1.8
   GTP + H2O -> GMP + H+ + Diphosphate  (cytosol)
   Genes: mazG

71. Nucleoside triphosphate pyrophosphorylase (ctp) (NTPP4), EC 3.6.1.8
   CTP + H2O -> CMP + H+ + Diphosphate  (cytosol)
   Genes: mazG

72. Nucleoside triphosphate pyrophosphorylase (atp) (NTPP6), EC 3.6.1.8
   ATP + H2O -> AMP + H+ + Diphosphate  (cytosol)
   Genes: mazG

73. Ribonucleoside-diphosphate reductase (ADP) (RNDR1), EC 1.17.4.1
   ADP + Reduced thioredoxin -> DADP + H2O + Oxidized thioredoxin  (cytosol)
   Genes: trxA or WP_006045306.1

74. Deoxyadenylate kinase (DADK), EC 2.7.4.3
   ATP + DAMP <-> ADP + DADP  (cytosol)
   Genes: WP_006044578.1 or DX009_RS02895

75. Ribonucleoside-diphosphate reductase (GDP) (RNDR2), EC 1.17.4.1
   GDP + Reduced thioredoxin -> DGDP + H2O + Oxidized thioredoxin  (cytosol)
   Genes: trxA or WP_006045306.1

76. Deoxyguanylate kinase (dGMP:ATP) (DGK1), EC 2.7.4.8
   ATP + DGMP <-> ADP + DGDP  (cytosol)
   Genes: WP_006044251.1

77. Nucleoside-diphosphate kinase (ATP:dGDP) (NDPK5), EC 2.7.4.6
   ATP + DGDP <-> ADP + DGTP  (cytosol)

78. Nucleoside triphosphate pyrophosphorylase (dgtp) (NTPP1), EC 3.6.1.19
   DGTP + H2O -> DGMP + H+ + Diphosphate  (cytosol)
   Genes: mazG

79. 5'-nucleotidase (dGMP) (NTD8), EC 3.1.3.89
   DGMP + H2O -> Deoxyguanosine + Phosphate  (cytosol)
   Genes: WP_006044365.1

80. Nucleoside triphosphate tripolyhydrolase (NTPTP1), EC 3.1.5.1
   DGTP + H2O -> Deoxyguanosine + Inorganic triphosphate  (cytosol)
   Genes: WP_006043752.1

81. Ribonucleoside-diphosphate reductase (UDP) (RNDR4), EC 1.17.4.1
   Reduced thioredoxin + UDP -> DUDP + H2O + Oxidized thioredoxin  (cytosol)
   Genes: trxA or WP_006045306.1

82. Ribonucleoside triphosphate reductase  ATP (RNTR1), EC 1.17.4.2
   ATP + Reduced thioredoxin -> DATP + H2O + Oxidized thioredoxin  (cytosol)
   Genes: WP_006046391.1

83. DATP amine hydrolysis (spontaneous) (DATPHs)
   DATP + H+ + H2O -> DITP + Ammonium  (cytosol)
   Genes: none (spontaneous)

84. Nucleoside triphosphate pyrophosphorylase (ditp) (NTPP10), EC 3.6.1.66
   DITP + H2O -> DIMP + H+ + Diphosphate  (cytosol)
   Genes: WP_006043961.1

85. 5'-nucleotidase (dIMP) (NTD12)
   DIMP + H2O -> Deoxyinosine + Phosphate  (cytosol)
   Genes: WP_006044365.1

86. Nucleoside triphosphate pyrophosphorylase (datp) (NTPP5), EC 3.6.1.19
   DATP + H2O -> DAMP + H+ + Diphosphate  (cytosol)
   Genes: mazG

87. 5'-nucleotidase (dAMP) (NTD6), EC 3.1.3.89
   DAMP + H2O -> Deoxyadenosine + Phosphate  (cytosol)
   Genes: WP_006044365.1

88. Ribonucleoside triphosphate reductase  GTP (RNTR2), EC 1.17.4.2
   GTP + Reduced thioredoxin -> DGTP + H2O + Oxidized thioredoxin  (cytosol)
   Genes: WP_006046391.1

89. Ribonucleoside triphosphate reductase  CTP (RNTR3), EC 1.17.4.2
   CTP + Reduced thioredoxin -> DCTP + H2O + Oxidized thioredoxin  (cytosol)
   Genes: WP_006046391.1

90. Nucleoside triphosphate pyrophosphorylase (dctp) (NTPP3), EC 3.6.1.65
   DCTP + H2O -> DCMP + H+ + Diphosphate  (cytosol)
   Genes: mazG

91. 5'-nucleotidase (dCMP) (NTD3), EC 3.1.3.89
   DCMP + H2O -> Deoxycytidine + Phosphate  (cytosol)
   Genes: WP_006044365.1

92. Deoxycytidine deaminase (DCYTD), EC 3.5.4.5
   Deoxycytidine + H+ + H2O -> Deoxyuridine + Ammonium  (cytosol)
   Genes: WP_006044191.1

Genes: WP_006045348.1, DX009_RS02895, WP_006044251.1, DX009_RS11840, WP_006043988.1, WP_006045390.1, DX009_RS06955, WP_006044191.1, udk, WP_006043865.1, WP_006044854.1, WP_006044578.1, DX009_RS00105, WP_006044563.1, DX009_RS05645, WP_040595391.1, WP_006045252.1, WP_083818102.1, WP_006043751.1, DX009_RS04635, WP_006045476.1, DX009_RS09535, WP_006044250.1, WP_006044365.1, WP_006045536.1, WP_006044444.1, WP_006043961.1, mazG, WP_006043752.1, trxA, WP_006045306.1, WP_006046391.1, WP_006044970.1, WP_006044551.1, upp, WP_006045313.1